EMBL GEMs Actinopolymorpha cephalotaxi CPCC 202808: Glutamate metabolism
Organism: Actinopolymorpha cephalotaxi CPCC 202808
5 reactions and 6 genes.
The model file names no subsystems; reactions are grouped by the subsystem or pathway that their identifiers have in BiGG, VMH, KEGG or MetaCyc, so a group may be only a fragment of its pathway.

1. Glutamine synthetase (GLNS), EC 6.3.1.2
   ATP + L-Glutamate + Ammonium → ADP + L-Glutamine + H+ + Phosphate  (cytosol)
   Genes: WP_092885712.1

2. Glutamate synthase (NADPH) (GLUSy), EC 1.4.1.13
   2-Oxoglutarate + L-Glutamine + H+ + Nicotinamide adenine dinucleotide phosphate - reduced → 2 L-Glutamate + Nicotinamide adenine dinucleotide phosphate  (cytosol)
   Genes: WP_092884771.1 and WP_092884773.1

3. Glutamate Decarboxylase (GLUDC), EC 4.1.1.15
   L-Glutamate + H+ → 4-Aminobutanoate + CO2  (cytosol)
   Genes: WP_092889974.1

4. Glutamate dehydrogenase  NAD (GLUDxi), EC 1.4.1.4
   L-Glutamate + H2O + Nicotinamide adenine dinucleotide → 2-Oxoglutarate + H+ + Nicotinamide adenine dinucleotide - reduced + Ammonium  (cytosol)
   Genes: WP_092880798.1

5. Glutamate dehydrogenase (NADP) (GLUDy), EC 1.4.1.4
   L-Glutamate + H2O + Nicotinamide adenine dinucleotide phosphate ⇌ 2-Oxoglutarate + H+ + Nicotinamide adenine dinucleotide phosphate - reduced + Ammonium  (cytosol)
   Genes: WP_092889037.1